Hydrogen sulfide biosynthesis in Pseudidiomarina piscicola

Class: Sulfur metabolism. Proteins placed by automatic annotation (unreviewed entries).

Sub-pathway: sulfite from sulfate
Step 1 of 3: sulfate adenylyltransferase (EC 2.7.7.4). Genes: cysD (PSI9734_01645, A0A6S6WMG8)
  sulfate + ATP + H(+) = adenosine 5'-phosphosulfate + diphosphate [RHEA:18133]
Step 1 of 3: sulfate adenylyltransferase (EC 2.7.7.4); adenylyl-sulfate kinase (EC 2.7.1.25). Genes: cysNC (PSI9734_01644, A0A6S6WKE3)
  sulfate + ATP + H(+) = adenosine 5'-phosphosulfate + diphosphate [RHEA:18133]
  adenosine 5'-phosphosulfate + ATP = 3'-phosphoadenylyl sulfate + ADP + H(+) [RHEA:24152]
